Isoprenoid biosynthesis in Vulcanisaeta distributa DSM 14429

Genome GCF_000148385.1 (Crenarchaeota); 7 of 18 orthologous groups present.

- GlpA, Glycerol-3-phosphate dehydrogenase (COG0578; EC 1.1.5.3): VDIS_RS07375 (WP_013336610.1, 429 aa)
  a quinone + sn-glycerol 3-phosphate = dihydroxyacetone phosphate + a quinol
- GldA, Glycerol dehydrogenase (COG0371; EC 1.1.1.6): VDIS_RS10470 (WP_013337219.1, 348 aa), VDIS_RS11655 (WP_013337463.1, 356 aa)
  glycerol + NAD(+) = dihydroxyacetone + NADH + H(+)
- PksG, 3-hydroxy-3-methylglutaryl CoA synthase (COG3425; EC 2.3.3.10): VDIS_RS09900 (WP_013337108.1, 349 aa)
  acetoacetyl-CoA + acetyl-CoA + H2O = (3S)-3-hydroxy-3-methylglutaryl-CoA + CoA + H(+)
- HMG1, Hydroxymethylglutaryl-CoA reductase (COG1257; EC 1.1.1.34): VDIS_RS08205 (WP_013336769.1, 416 aa)
  (R)-mevalonate + 2 NADP(+) + CoA = (3S)-3-hydroxy-3-methylglutaryl-CoA + 2 NADPH + 2 H(+)
- ERG12, Mevalonate kinase (COG1577; EC 2.7.1.36): VDIS_RS11260 (WP_013337383.1, 330 aa)
  (R)-mevalonate + ATP = (R)-5-phosphomevalonate + ADP + H(+)
- LldD, Isopentenyl-diphosphate delta-isomerase (COG1304; EC 5.3.3.2): VDIS_RS06950 (WP_013336525.1, 358 aa)
  isopentenyl diphosphate = dimethylallyl diphosphate
- IspA, Geranylgeranyl pyrophosphate synthase (COG0142; EC 2.5.1.10): VDIS_RS08460 (WP_013336815.1, 296 aa), VDIS_RS08715 (WP_013336866.1, 343 aa)
  isopentenyl diphosphate + (2E)-geranyl diphosphate = (2E,6E)-farnesyl diphosphate + diphosphate
Not found in this genome: GpsA (COG0240), DAK1 (COG2376), ERG8 (COG3890), MVD1 (COG3407), Idi (COG1443), Dxr (COG0743), IspD (COG1211), IspE (COG1947), IspF (COG0245), IspG (COG0821), IspH (COG0761)
